Pathway: Virion - Herpesvirus - Danio aesculapii (panther danio)
KEGG pathway daes03266
Organism: Danio aesculapii (panther danio) (Eukaryotes > Animals > Fishes > Cypriniformes)
Genes are placed on KEGG's reference pathway by orthology. The organism may not use every step.
Only part of this genome's gene assignments is listed here.
Class: Genetic Information Processing > Information processing in viruses

[Genes]
ide (130239235): insulysin [K01408; EC 3.4.24.56]
itga5 (130217202): integrin alpha 5 [K06484]
itgb3a (130221011): integrin beta 3 [K06493]
itgb3b (130238285): integrin beta 3 [K06493]
igf2r (130247545): insulin-like growth factor 2 receptor [K06564]
